Pathway: FoxO signaling pathway - Tetraodon nigroviridis (spotted green pufferfish)
KEGG pathway tng04068
Organism: Tetraodon nigroviridis (spotted green pufferfish) (Eukaryotes > Animals > Fishes > other Teleostei)
Genes are placed on KEGG's reference pathway by orthology. The organism may not use every step.
Only part of this genome's gene assignments is listed here.
Class: Environmental Information Processing > Signal transduction

The forkhead box O (FOXO) family of transcription factors regulates the expression of genes in cellular physiological events including apoptosis, cell-cycle control, glucose metabolism, oxidative stress resistance, and longevity. A central regulatory mechanism of FOXO proteins is phosphorylation by the serine-threonine kinase Akt/protein kinase B (Akt/PKB), downstream of phosphatidylinositol 3-kinase (PI3K), in response to insulin or several growth factors. Phosphorylation at three conserved residues results in the export of FOXO proteins from the nucleus to the cytoplasm, thereby decreasing expression of FOXO target genes. In contrast, the stress-activated c-Jun N-terminal kinase (JNK) and the energy sensing AMP-activated protein kinase (AMPK), upon oxidative and nutrient stress stimuli phosphorylate and activate FoxOs. Aside from PKB, JNK and AMPK, FOXOs are regulated by multiple players through several post-translational modifications, including phosphorylation, but also acetylation, methylation and ubiquitylation.

Interactions and regulation (reference wiring, genes placed by orthology):
- GSTEN00035186G001 [TGFB1] group (GSTEN00035186G001 [TGFB1], GSTEN00011872G001 [TGFB2], GSTEN00031190G001 [TGFB2], GSTEN00030322G001 [TGFB3], GSTEN00032323G001 [TGFB3]) activates GSTEN00000177G001 [TGFBR1] group (GSTEN00000177G001 [TGFBR1], GSTEN00000178G001 [TGFBR1], GSTEN00035077G001 [TGFBR1], GSTEN00012314G001 [TGFBR2], GSTEN00025846G001 [TGFBR2], GSTEN00035878G001 [TGFBR2]).
- ADP activates GSTEN00028502G001 [STK11].
- GSTEN00028502G001 [STK11] activates GSTEN00012912G001 [PRKAA] group (GSTEN00012912G001 [PRKAA], GSTEN00014369G001 [PRKAA], GSTEN00019662G001 [PRKAB], GSTEN00021633G001 [PRKAB], GSTEN00028481G001 [PRKAB], GSTEN00025314G001 [PRKAG], GSTEN00027156G001 [PRKAG], GSTEN00027259G001 [PRKAG], GSTEN00028347G001 [PRKAG], GSTEN00029111G001 [PRKAG]) and GSTEN00022123G001 [FOXO1] group (GSTEN00022123G001 [FOXO1], GSTEN00035220G001 [FOXO1], GSTEN00000144G001 [FOXO3], GSTEN00012152G001 [FOXO3], GSTEN00023093G001 [FOXO3], GSTEN00035756G001 [FOXO3]) by phosphorylation.
- GSTEN00012912G001 [PRKAA] group activates GSTEN00022123G001 [FOXO1] group by phosphorylation.
- AMP activates GSTEN00028502G001 [STK11].
- GSTEN00014434G001 [JNK]/GSTEN00019882G001 [JNK]/GSTEN00030625G001 [JNK] activates GSTEN00022123G001 [FOXO1] group by phosphorylation.
- GSTEN00009280G001 [STK4] activates GSTEN00022123G001 [FOXO1] group by phosphorylation.
- GSTEN00004800G001 [NLK]/GSTEN00006817G001 [NLK] inhibits GSTEN00022123G001 [FOXO1] group by phosphorylation.
- GSTEN00023793G001 [IGF1] activates GSTEN00022424G001 [IGF1R]/GSTEN00035595G001 [IGF1R].
- GSTEN00022424G001 [IGF1R]/GSTEN00035595G001 [IGF1R] activates GSTEN00022133G001 [IRS1] group (GSTEN00022133G001 [IRS1], GSTEN00005624G001 [IRS2], GSTEN00019601G001 [IRS2], GSTEN00026006G001 [IRS2]).
- GSTEN00022133G001 [IRS1] group activates GSTEN00004055G001 [PIK3CA_B_D] group (GSTEN00004055G001 [PIK3CA_B_D], GSTEN00006075G001 [PIK3CA_B_D], GSTEN00013008G001 [PIK3CA_B_D], GSTEN00014961G001 [PIK3CA_B_D], GSTEN00026768G001 [PIK3CA_B_D], GSTEN00028231G001 [PIK3CA_B_D], GSTEN00006495G001 [PIK3R1_2_3], GSTEN00013350G001 [PIK3R1_2_3], GSTEN00019317G001 [PIK3R1_2_3], GSTEN00020914G001 [PIK3R1_2_3], GSTEN00034908G001 [PIK3R1_2_3]).
- GSTEN00004055G001 [PIK3CA_B_D] group activates Phosphatidylinositol-3,4,5-trisphosphate.
- Phosphatidylinositol-3,4,5-trisphosphate activates GSTEN00024075G001 [PDPK1].
- GSTEN00024075G001 [PDPK1] activates GSTEN00022283G001 [IKBKA]/GSTEN00030651G001 [IKBKA]/GSTEN00029571G001 [IKBKB], GSTEN00003798G001 [AKT] group (GSTEN00003798G001 [AKT], GSTEN00007800G001 [AKT], GSTEN00009507G001 [AKT], GSTEN00016324G001 [AKT]) and GSTEN00030273G001 [SGK1] group (GSTEN00030273G001 [SGK1], GSTEN00034014G001 [SGK1], GSTEN00022577G001 [SGK2], GSTEN00019161G001 [SGK3]) by phosphorylation.
- GSTEN00030273G001 [SGK1] group inhibits GSTEN00022123G001 [FOXO1] group by phosphorylation.
- GSTEN00003798G001 [AKT] group activates GSTEN00022283G001 [IKBKA]/GSTEN00030651G001 [IKBKA]/GSTEN00029571G001 [IKBKB] by phosphorylation.
- GSTEN00003798G001 [AKT] group inhibits GSTEN00022123G001 [FOXO1] group by phosphorylation.
- GSTEN00022283G001 [IKBKA]/GSTEN00030651G001 [IKBKA]/GSTEN00029571G001 [IKBKB] inhibits GSTEN00022123G001 [FOXO1] group by phosphorylation.
- GSTEN00022283G001 [IKBKA]/GSTEN00030651G001 [IKBKA]/GSTEN00029571G001 [IKBKB] inhibits GSTEN00011294G001 [PTEN]/GSTEN00024921G001 [PTEN].
- GSTEN00011294G001 [PTEN]/GSTEN00024921G001 [PTEN] inhibits Phosphatidylinositol-3,4,5-trisphosphate by dephosphorylation.
- GSTEN00008749G001 [INS]/GSTEN00014675G001 [INS] activates GSTEN00027765G001 [INSR]/GSTEN00028880G001 [INSR].
- GSTEN00027765G001 [INSR]/GSTEN00028880G001 [INSR] activates GSTEN00022133G001 [IRS1] group.
- GSTEN00006924G001 [SETD7] inhibits GSTEN00022123G001 [FOXO1] group by methylation.
- L-Glutamate activates GSTEN00023057G001 [GRM1]/GSTEN00035748G001 [GRM1].
- GSTEN00023057G001 [GRM1]/GSTEN00035748G001 [GRM1] binds GSTEN00018023G001 [HOMER] and GSTEN00004127G001 [AGAP2]/GSTEN00033817G001 [AGAP2].
- GSTEN00018023G001 [HOMER] indirectly activates GSTEN00004055G001 [PIK3CA_B_D] group.
- GSTEN00004127G001 [AGAP2]/GSTEN00033817G001 [AGAP2] indirectly activates GSTEN00004055G001 [PIK3CA_B_D] group.
- GSTEN00004319G001 [CSNK1E] activates GSTEN00022123G001 [FOXO1] group by phosphorylation.
- GSTEN00001777G001 [P38] group (GSTEN00001777G001 [P38], GSTEN00006610G001 [P38], GSTEN00013269G001 [P38], GSTEN00013270G001 [P38], GSTEN00015915G001 [P38], GSTEN00020585G001 [P38], GSTEN00028159G001 [P38]) activates GSTEN00022123G001 [FOXO1] group by phosphorylation.
- GSTEN00033829G001 [CDK2] inhibits GSTEN00022123G001 [FOXO1] group by phosphorylation.
- GSTEN00004990G001 [PRMT1] activates GSTEN00022123G001 [FOXO1] group by methylation.
- GSTEN00021876G001 [USP7] inhibits GSTEN00022123G001 [FOXO1] group.
- GSTEN00022123G001 [FOXO1] group induces expression of GSTEN00009252G001 [CCNB1]/GSTEN00008349G001 [CCNB2]/GSTEN00034481G001 [CCNB3], GSTEN00026524G001 [CCND1] group (GSTEN00026524G001 [CCND1], GSTEN00016773G001 [CCND2], GSTEN00021540G001 [CCND2], GSTEN00027337G001 [CCND2]), GSTEN00004609G001 [CCNG2]/GSTEN00006787G001 [CCNG2], GSTEN00033477G001 [CDKN2B], GSTEN00007888G001 [CDKN2D], GSTEN00027332G001 [CDKN1A], GSTEN00015731G001 [PLK1] group (GSTEN00015731G001 [PLK1], GSTEN00032641G001 [PLK2], GSTEN00028387G001 [PLK3], GSTEN00032246G001 [PLK4]), GSTEN00004743G001 [GADD45] group (GSTEN00004743G001 [GADD45], GSTEN00004790G001 [GADD45], GSTEN00013393G001 [GADD45], GSTEN00030892G001 [GADD45], GSTEN00031910G001 [GADD45]), GSTEN00012727G001 [TNFSF10]/GSTEN00016551G001 [TNFSF10], GSTEN00025750G001 [BCL6], GSTEN00024948G001 [BNIP3]/GSTEN00026677G001 [BNIP3], GSTEN00015434G001 [ATG12], GSTEN00004220G001 [GABARAP] group (GSTEN00004220G001 [GABARAP], GSTEN00015793G001 [GABARAP], GSTEN00016825G001 [GABARAP], GSTEN00019225G001 [GABARAP]), GSTEN00010366G001 [katE], GSTEN00023108G001 [SOD2], GSTEN00005388G001 [ATM], GSTEN00009627G001 [pckA]/GSTEN00032465G001 [pckA], GSTEN00000435G001 [G6PC] group (GSTEN00000435G001 [G6PC], GSTEN00026936G001 [G6PC], GSTEN00026937G001 [G6PC], GSTEN00026978G001 [G6PC]), GSTEN00004794G001 [S1PR1], GSTEN00022840G001 [RAG1] and GSTEN00023028G001 [FBXO25_32]/GSTEN00035374G001 [FBXO25_32].
- GSTEN00024402G001 [EGF] activates GSTEN00025328G001 [EGFR]/GSTEN00025331G001 [EGFR]/GSTEN00027642G001 [EGFR].
- GSTEN00025328G001 [EGFR]/GSTEN00025331G001 [EGFR]/GSTEN00027642G001 [EGFR] activates GSTEN00006471G001 [GRB2].
- GSTEN00006471G001 [GRB2] activates GSTEN00008944G001 [SOS]/GSTEN00018287G001 [SOS]/GSTEN00035791G001 [SOS].
- GSTEN00008944G001 [SOS]/GSTEN00018287G001 [SOS]/GSTEN00035791G001 [SOS] activates GSTEN00003165G001 [HRAS]/GSTEN00021499G001 [HRAS]/GSTEN00022812G001 [KRAS].
- GSTEN00003165G001 [HRAS]/GSTEN00021499G001 [HRAS]/GSTEN00022812G001 [KRAS] activates GSTEN00013902G001 [BRAF]/GSTEN00023725G001 [RAF1]/GSTEN00020048G001 [ARAF].
- GSTEN00013902G001 [BRAF]/GSTEN00023725G001 [RAF1]/GSTEN00020048G001 [ARAF] activates GSTEN00016020G001 [MAP2K1]/GSTEN00004843G001 [MAP2K2] by phosphorylation.
- GSTEN00016020G001 [MAP2K1]/GSTEN00004843G001 [MAP2K2] activates GSTEN00021811G001 [ERK]/GSTEN00028566G001 [ERK] by phosphorylation.
- GSTEN00021811G001 [ERK]/GSTEN00028566G001 [ERK] inhibits GSTEN00022123G001 [FOXO1] group by phosphorylation.

Genes:
- GSTEN00004055G001: unnamed protein product [K00922; EC 2.7.1.153]
- GSTEN00006075G001: unnamed protein product [K00922; EC 2.7.1.153]
- GSTEN00013008G001: unnamed protein product [K00922; EC 2.7.1.153]
- GSTEN00014961G001: unnamed protein product [K00922; EC 2.7.1.153]
- GSTEN00026768G001: unnamed protein product [K00922; EC 2.7.1.153]
- GSTEN00028231G001: unnamed protein product [K00922; EC 2.7.1.153]
- GSTEN00000435G001: unnamed protein product [K01084; EC 3.1.3.9]
- GSTEN00026936G001: unnamed protein product [K01084; EC 3.1.3.9]
- GSTEN00026937G001: unnamed protein product [K01084; EC 3.1.3.9]
- GSTEN00026978G001: unnamed protein product [K01084; EC 3.1.3.9]
- GSTEN00011294G001: unnamed protein product [K01110; EC 3.1.3.16, 3.1.3.48, 3.1.3.67]
- GSTEN00024921G001: unnamed protein product [K01110; EC 3.1.3.16, 3.1.3.48, 3.1.3.67]
- GSTEN00009627G001: unnamed protein product [K01596; EC 4.1.1.32]
- GSTEN00032465G001: unnamed protein product [K01596; EC 4.1.1.32]
- GSTEN00033829G001: unnamed protein product [K02206; EC 2.7.11.22]
- GSTEN00006495G001: unnamed protein product [K02649]
- GSTEN00013350G001: unnamed protein product [K02649]
- GSTEN00019317G001: unnamed protein product [K02649]
- GSTEN00020914G001: unnamed protein product [K02649]
- GSTEN00034908G001: unnamed protein product [K02649]
- GSTEN00003165G001: unnamed protein product [K02833]
- GSTEN00021499G001: unnamed protein product [K02833]
- GSTEN00008944G001: unnamed protein product [K03099]
- GSTEN00018287G001: unnamed protein product [K03099]
- GSTEN00035791G001: unnamed protein product [K03099]
- GSTEN00010366G001: unnamed protein product [K03781; EC 1.11.1.6]
- GSTEN00004794G001: unnamed protein product [K04288]
- GSTEN00024402G001: unnamed protein product [K04357]
- GSTEN00025328G001: unnamed protein product [K04361; EC 2.7.10.1]
- GSTEN00025331G001: unnamed protein product [K04361; EC 2.7.10.1]
- GSTEN00027642G001: unnamed protein product [K04361; EC 2.7.10.1]
- GSTEN00006471G001: unnamed protein product [K04364]
- GSTEN00013902G001: unnamed protein product [K04365; EC 2.7.11.1]
- GSTEN00023725G001: unnamed protein product [K04366; EC 2.7.11.1]
- GSTEN00016020G001: unnamed protein product [K04368; EC 2.7.12.2]
- GSTEN00004843G001: unnamed protein product [K04369; EC 2.7.12.2]
- GSTEN00021811G001: unnamed protein product [K04371; EC 2.7.11.24]
- GSTEN00028566G001: unnamed protein product [K04371; EC 2.7.11.24]
- GSTEN00012314G001: unnamed protein product [K04388; EC 2.7.11.30]
- GSTEN00025846G001: unnamed protein product [K04388; EC 2.7.11.30]
- GSTEN00035878G001: unnamed protein product [K04388; EC 2.7.11.30]
- GSTEN00004743G001: unnamed protein product [K04402]
- GSTEN00004790G001: unnamed protein product [K04402]
- GSTEN00013393G001: unnamed protein product [K04402]
- GSTEN00030892G001: unnamed protein product [K04402]
- GSTEN00031910G001: unnamed protein product [K04402]
- GSTEN00009280G001: unnamed protein product [K04411]
- GSTEN00014434G001: unnamed protein product [K04440; EC 2.7.11.24]
- GSTEN00019882G001: unnamed protein product [K04440; EC 2.7.11.24]
- GSTEN00030625G001: unnamed protein product [K04440; EC 2.7.11.24]
- GSTEN00001777G001: unnamed protein product [K04441; EC 2.7.11.24]
- GSTEN00006610G001: unnamed protein product [K04441; EC 2.7.11.24]
- GSTEN00013269G001: unnamed protein product [K04441; EC 2.7.11.24]
- GSTEN00013270G001: unnamed protein product [K04441; EC 2.7.11.24]
- GSTEN00015915G001: unnamed protein product [K04441; EC 2.7.11.24]
- GSTEN00020585G001: unnamed protein product [K04441; EC 2.7.11.24]
- GSTEN00028159G001: unnamed protein product [K04441; EC 2.7.11.24]
- GSTEN00003798G001: unnamed protein product [K04456; EC 2.7.11.1]
- GSTEN00007800G001: unnamed protein product [K04456; EC 2.7.11.1]
- GSTEN00009507G001: unnamed protein product [K04456; EC 2.7.11.1]
- GSTEN00016324G001: unnamed protein product [K04456; EC 2.7.11.1]
- GSTEN00022283G001: unnamed protein product [K04467; EC 2.7.11.10]
- GSTEN00030651G001: unnamed protein product [K04467; EC 2.7.11.10]
- GSTEN00004800G001: unnamed protein product [K04468; EC 2.7.11.24]
- GSTEN00006817G001: unnamed protein product [K04468; EC 2.7.11.24]
- GSTEN00011900G001: unnamed protein product [K04498; EC 2.3.1.48]
- GSTEN00013510G001: unnamed protein product [K04498; EC 2.3.1.48]
- GSTEN00024248G001: unnamed protein product [K04498; EC 2.3.1.48]
- GSTEN00026318G001: unnamed protein product [K04498; EC 2.3.1.48]
- GSTEN00004746G001: unnamed protein product [K04501]
- GSTEN00008799G001: unnamed protein product [K04501]
- GSTEN00017220G001: unnamed protein product [K04501]
- GSTEN00026524G001: unnamed protein product [K04503]
- GSTEN00008749G001: unnamed protein product [K04526]
- GSTEN00014675G001: unnamed protein product [K04526]
- GSTEN00027765G001: unnamed protein product [K04527; EC 2.7.10.1]
- GSTEN00028880G001: unnamed protein product [K04527; EC 2.7.10.1]
- GSTEN00023108G001: unnamed protein product [K04564; EC 1.15.1.1]
- GSTEN00023057G001: unnamed protein product [K04603]
- GSTEN00035748G001: unnamed protein product [K04603]
- GSTEN00000177G001: unnamed protein product [K04674; EC 2.7.11.30]
- GSTEN00000178G001: unnamed protein product [K04674; EC 2.7.11.30]
- GSTEN00035077G001: unnamed protein product [K04674; EC 2.7.11.30]
- GSTEN00033477G001: unnamed protein product [K04685]
- GSTEN00012727G001: unnamed protein product [K04721]
- GSTEN00016551G001: unnamed protein product [K04721]
- GSTEN00005388G001: unnamed protein product [K04728; EC 2.7.11.1]
- GSTEN00022424G001: unnamed protein product [K05087; EC 2.7.10.1]
- GSTEN00035595G001: unnamed protein product [K05087; EC 2.7.10.1]
- GSTEN00003507G001: unnamed protein product [K05405]
- GSTEN00023793G001: unnamed protein product [K05459]
- GSTEN00009252G001: unnamed protein product [K05868]
- GSTEN00024075G001: unnamed protein product [K06276; EC 2.7.11.1]
- GSTEN00007888G001: unnamed protein product [K06623]
- GSTEN00027332G001: unnamed protein product [K06625]
- GSTEN00015731G001: unnamed protein product [K06631; EC 2.7.11.21]
- GSTEN00035854G001: unnamed protein product [K06643; EC 2.3.2.27]
- GSTEN00005624G001: unnamed protein product [K07187]
- GSTEN00019601G001: unnamed protein product [K07187]
- GSTEN00026006G001: unnamed protein product [K07187]
- GSTEN00019219G001: unnamed protein product [K07191]
- GSTEN00012912G001: unnamed protein product [K07198; EC 2.7.11.31]
- GSTEN00014369G001: unnamed protein product [K07198; EC 2.7.11.31]
- GSTEN00019662G001: unnamed protein product [K07199]
- GSTEN00021633G001: unnamed protein product [K07199]
- GSTEN00028481G001: unnamed protein product [K07199]
- GSTEN00025314G001: unnamed protein product [K07200]
- GSTEN00027156G001: unnamed protein product [K07200]
- GSTEN00027259G001: unnamed protein product [K07200]
- GSTEN00028347G001: unnamed protein product [K07200]
- GSTEN00029111G001: unnamed protein product [K07200]
- GSTEN00022123G001: unnamed protein product [K07201]
- GSTEN00035220G001: unnamed protein product [K07201]
- GSTEN00029571G001: unnamed protein product [K07209; EC 2.7.11.10]
- GSTEN00028502G001: unnamed protein product [K07298; EC 2.7.11.1]
- GSTEN00022812G001: unnamed protein product [K07827]
- GSTEN00015434G001: unnamed protein product [K08336]
- GSTEN00004220G001: unnamed protein product [K08341]
- GSTEN00015793G001: unnamed protein product [K08341]
- GSTEN00016825G001: unnamed protein product [K08341]
- GSTEN00019225G001: unnamed protein product [K08341]
- GSTEN00020048G001: unnamed protein product [K08845; EC 2.7.11.1]
- GSTEN00032641G001: unnamed protein product [K08861; EC 2.7.11.21]
- GSTEN00028387G001: unnamed protein product [K08862; EC 2.7.11.21]
- GSTEN00032246G001: unnamed protein product [K08863; EC 2.7.11.21]
- GSTEN00004319G001: unnamed protein product [K08960; EC 2.7.11.1]
- GSTEN00000144G001: unnamed protein product [K09408]
- GSTEN00012152G001: unnamed protein product [K09408]
- GSTEN00023093G001: unnamed protein product [K09408]
- GSTEN00035756G001: unnamed protein product [K09408]
- GSTEN00004609G001: unnamed protein product [K10146]
- GSTEN00006787G001: unnamed protein product [K10146]
- GSTEN00016773G001: unnamed protein product [K10151]
- GSTEN00021540G001: unnamed protein product [K10151]
- GSTEN00027337G001: unnamed protein product [K10151]
- GSTEN00023028G001: unnamed protein product [K10305]
- GSTEN00035374G001: unnamed protein product [K10305]
- GSTEN00022840G001: unnamed protein product [K10628; EC 2.3.2.27]
- GSTEN00024551G001: unnamed protein product [K11411; EC 2.3.1.286]
- GSTEN00006924G001: unnamed protein product [K11431; EC 2.1.1.364]
- GSTEN00004990G001: unnamed protein product [K11434; EC 2.1.1.319]
- GSTEN00021876G001: unnamed protein product [K11838; EC 3.4.19.12]
- GSTEN00030273G001: unnamed protein product [K13302; EC 2.7.11.1]
- GSTEN00034014G001: unnamed protein product [K13302; EC 2.7.11.1]
- GSTEN00022577G001: unnamed protein product [K13303; EC 2.7.11.1]
- GSTEN00019161G001: unnamed protein product [K13304; EC 2.7.11.1]
- GSTEN00035186G001: unnamed protein product [K13375]
- GSTEN00011872G001: unnamed protein product [K13376]
- GSTEN00031190G001: unnamed protein product [K13376]
- GSTEN00030322G001: unnamed protein product [K13377]
- GSTEN00032323G001: unnamed protein product [K13377]
- GSTEN00018023G001: unnamed protein product [K15010]
- GSTEN00024948G001: unnamed protein product [K15464]
- GSTEN00026677G001: unnamed protein product [K15464]
- GSTEN00025750G001: unnamed protein product [K15618]
- GSTEN00022133G001: unnamed protein product [K16172]
- GSTEN00004127G001: unnamed protein product [K17848]
- GSTEN00033817G001: unnamed protein product [K17848]
- GSTEN00008349G001: unnamed protein product [K21770]
- GSTEN00034481G001: unnamed protein product [K21771]
